RNA processing > organelle machinery > pre-mRNA splicing > plastidial RNA splicing > group-II intron splicing > maturase (MatK)
Oryza sativa ssp. indica, MapMan bin assignment (PLAZA 5.0)

Identifier: 16.11.4.1.1.1
Parent bin: RNA processing > organelle machinery > pre-mRNA splicing > plastidial RNA splicing > group-II intron splicing

Genes assigned to this bin (1):
- OsR498G0022239400.01
